One subsystem of EMBL GEMs Moritella dasanensis ArB 0140, a genome-scale metabolic model of Moritella dasanensis ArB 0140: 15 reactions and 16 genes.
The model file names no subsystems; reactions are grouped by the subsystem or pathway that their identifiers have in BiGG, VMH, KEGG or MetaCyc, so a group may be only a fragment of its pathway.

1. Allantoate amidinohydrolase  reversible, EC 3.5.3.4
   Allantoate + H2O ⇌ (-)-Ureidoglycolate + Urea  (cytosol)
   Genes: WP_017222351.1

2. Phosphoribosylpyrophosphate synthetase, EC 2.7.6.1
   ATP + Alpha-D-Ribose 5-phosphate ⇌ AMP + H+ + 5-Phospho-alpha-D-ribose 1-diphosphate  (cytosol)
   Genes: WP_017219825.1 or WP_017223074.1

3. ATP phosphoribosyltransferase, EC 2.4.2.17
   ATP + 5-Phospho-alpha-D-ribose 1-diphosphate → Diphosphate + 1-(5-Phosphoribosyl)-ATP  (cytosol)
   Genes: WP_017220007.1

4. Phosphoribosyl-ATP pyrophosphatase, EC 3.6.1.31
   H2O + 1-(5-Phosphoribosyl)-ATP → H+ + Diphosphate + 1-(5-Phosphoribosyl)-AMP  (cytosol)
   Genes: WP_017220013.1

5. Phosphoribosyl-AMP cyclohydrolase, EC 3.5.4.19
   H2O + 1-(5-Phosphoribosyl)-AMP → 1-(5-Phosphoribosyl)-5-[(5-phosphoribosylamino)methylideneamino]imidazole-4-carboxamide  (cytosol)
   Genes: WP_017220013.1

6. 1-(5-phosphoribosyl)-5-[(5-phosphoribosylamino)methylideneamino)imidazole-4-carboxamide isomerase, EC 5.3.1.16
   1-(5-Phosphoribosyl)-5-[(5-phosphoribosylamino)methylideneamino]imidazole-4-carboxamide ⇌ 5-[(5-phospho-1-deoxyribulos-1-ylamino)methylideneamino]-1-(5-phosphoribosyl)imidazole-4-carboxamide  (cytosol)
   Genes: WP_017219802.1

7. Imidazole-glycerol-3-phosphate synthase, EC 4.1.3.-
   L-Glutamine + 5-[(5-phospho-1-deoxyribulos-1-ylamino)methylideneamino]-1-(5-phosphoribosyl)imidazole-4-carboxamide → 5-Amino-1-(5-Phospho-D-ribosyl)imidazole-4-carboxamide + D-erythro-1-(Imidazol-4-yl)glycerol 3-phosphate + L-Glutamate + H+  (cytosol)
   Genes: WP_017220011.1 and WP_017220012.1

8. Imidazoleglycerol-phosphate dehydratase, EC 4.2.1.19
   D-erythro-1-(Imidazol-4-yl)glycerol 3-phosphate → H2O + 3-(Imidazol-4-yl)-2-oxopropyl phosphate  (cytosol)
   Genes: WP_017220010.1

9. Histidinol-phosphate transaminase, EC 2.6.1.9
   L-Glutamate + 3-(Imidazol-4-yl)-2-oxopropyl phosphate → 2-Oxoglutarate + L-Histidinol phosphate  (cytosol)
   Genes: WP_017220009.1

10. Histidinol-phosphatase, EC 3.1.3.15
   H2O + L-Histidinol phosphate → L-Histidinol + Phosphate  (cytosol)
   Genes: WP_017220010.1

11. Histidinol dehydrogenase, EC 1.1.1.23
   H2O + L-Histidinol + 2 Nicotinamide adenine dinucleotide → 3 H+ + L-Histidine + 2 Nicotinamide adenine dinucleotide - reduced  (cytosol)
   Genes: WP_017220008.1

12. Histidase r, EC 4.3.1.3
   L-Histidine → Ammonium + Urocanate  (cytosol)
   Genes: WP_017221273.1 or WP_017221511.1

13. Urocanase, EC 4.2.1.49
   H2O + Urocanate → 4-Imidazolone-5-propanoate  (cytosol)
   Genes: WP_017221512.1

14. Imidazolonepropionase, EC 3.5.2.7
   H2O + 4-Imidazolone-5-propanoate → H+ + N-Formimidoyl-L-glutamate  (cytosol)
   Genes: WP_017221514.1

15. Formimidoylglutamase, EC 3.5.3.8
   H+ + H2O + N-Formimidoyl-L-glutamate → L-Glutamate + Formamide  (cytosol)
   Genes: WP_017221513.1

Genes: WP_017222351.1, WP_017220007.1, WP_017221513.1, WP_017221273.1, WP_017221511.1, WP_017220008.1, WP_017220010.1, WP_017220009.1, WP_017220011.1, WP_017220012.1, WP_017221514.1, WP_017220013.1, WP_017219802.1, WP_017219825.1, WP_017223074.1, WP_017221512.1

Subsystem: Histidine metabolism